EMBL GEMs Caloramator mitchellensis VF08: NAD Metabolism
Organism: Caloramator mitchellensis VF08
6 reactions and 4 genes.
The model file names no subsystems; reactions are grouped by the subsystem or pathway that their identifiers have in BiGG, VMH, KEGG or MetaCyc, so a group may be only a fragment of its pathway.

- ATP + Deamino-NAD+ + L-Glutamine + H2O => AMP + L-Glutamate + H+ + NAD+ + Diphosphate in the cytosol. Nicotinate-mononucleotide adenylyltransferase (EC 6.3.5.1), encoded by WP_057977419.1.
- H2O + NMN => Phosphate + N Ribosylnicotinamide C11H15N2O5 in the cytosol. Nicotinamide ribonucleotide phosphohydrolase (EC 3.1.3.5), encoded by WP_057978909.1.
- Phosphate + N Ribosylnicotinamide C11H15N2O5 <=> H+ + Nicotinamide + Alpha-D-Ribose 1-phosphate in the cytosol. Purine nucleoside phosphorylase (EC 2.4.2.1), encoded by WP_057978332.1 or WP_057978334.1.
- H+ + Nicotinate + Alpha-D-Ribose 1-phosphate => Phosphate + Nicotinate D-ribonucleoside in the cytosol. Nucleotide phosphatase (EC 2.4.2.1), encoded by WP_057978332.1.
- ATP + Nicotinate D-ribonucleoside => ADP + H+ + Nicotinate D-ribonucleotide in the cytosol. Nicotinate D-ribonucleotide synthase (ATP) (EC 2.7.1.173), no gene assigned.
- H2O + Nicotinate D-ribonucleotide => Phosphate + Nicotinate D-ribonucleoside in the cytosol. 5'-nucleotidase (EC 3.1.3.5), encoded by WP_057978909.1.

Genes: WP_057977419.1, WP_057978909.1, WP_057978332.1, WP_057978334.1